Protein homeostasis > ubiquitin-proteasome system > ubiquitin-fold protein deconjugation > ubiquitin deconjugation > UBP deubiquitinase activities > deubiquitinase (UBP23)
Brassica napus, MapMan bin assignment (PLAZA 5.0)

Identifier: 19.2.3.1.1.8
Parent bin: Protein homeostasis > ubiquitin-proteasome system > ubiquitin-fold protein deconjugation > ubiquitin deconjugation > UBP deubiquitinase activities

Genes assigned to this bin (6):
A02p08070, A03p12460, A10p16190, C02p13720, C03p14670, C09p49800
